# Tyrosine metabolism - Sneathiella marina
KEGG pathway snea00350
Organism: Sneathiella marina (Prokaryotes > Bacteria > Alphaproteobacteria > Sneathiella)
Derived from the reference map by orthology, which does not show that the pathway is active here.
Class: Metabolism > Amino acid metabolism

[Tyrosine degradation, tyrosine => homogentisate (module M00044, partly present)]
Step 1: L-Tyrosine <=> 3-(4-Hydroxyphenyl)pyruvate. L-Tyrosine + 2-Oxoglutarate <=> 3-(4-Hydroxyphenyl)pyruvate + L-Glutamate (R00734, EC 2.6.1.1, 2.6.1.9). Catalysed by aspartate aminotransferase: NBZ79_05270; histidinol-phosphate aminotransferase: hisC (NBZ79_18145).
Step 2: 3-(4-Hydroxyphenyl)pyruvate => Homogentisate. 3-(4-Hydroxyphenyl)pyruvate + Oxygen <=> Homogentisate + CO2 (R02521, EC 1.13.11.27). Catalysed by 4-hydroxyphenylpyruvate dioxygenase: hppD (NBZ79_09830).
Step 3: Homogentisate => 4-Maleylacetoacetate. Homogentisate + Oxygen <=> 4-Maleylacetoacetate (R02519, EC 1.13.11.5). Catalysed by homogentisate 1,2-dioxygenase: hmgA (NBZ79_00850).
Step 4: 4-Maleylacetoacetate <=> 4-Fumarylacetoacetate (R03181, EC 5.2.1.2). Catalysed by maleylacetoacetate isomerase: maiA (NBZ79_00825).
Step 5: 4-Fumarylacetoacetate => Acetoacetate + Fumarate. Acetoacetate + Fumarate <=> 4-Fumarylacetoacetate + H2O (R01364, EC 3.7.1.2). Catalysed by fumarylacetoacetate (FAA) hydrolase: NBZ79_00845.

[Further reactions]
2-Hydroxy-5-carboxymethylmuconate semialdehyde <=> 5-Carboxymethyl-2-hydroxymuconate. 2-Hydroxy-5-carboxymethylmuconate semialdehyde + NAD+ + H2O <=> 5-Carboxymethyl-2-hydroxymuconate + NADH + H+ (R04418, EC 1.1.1.312). Catalysed by 2-hydroxy-4-carboxymuconate semialdehyde hemiacetal dehydrogenase: NBZ79_04500.
Tyramine => 4-Hydroxyphenylacetaldehyde. Tyramine + H2O + Oxygen <=> 4-Hydroxyphenylacetaldehyde + Ammonia + Hydrogen peroxide (R02382, EC 1.4.3.21). Catalysed by primary-amine oxidase: NBZ79_03110.
2,5-Dihydroxybenzoate => Maleylpyruvate. 2,5-Dihydroxybenzoate + Oxygen <=> Maleylpyruvate (R02656, EC 1.13.11.4). Catalysed by gentisate 1,2-dioxygenase: gtdA (NBZ79_04385).
3-Fumarylpyruvate => Pyruvate + Fumarate. 3-Fumarylpyruvate + H2O <=> Fumarate + Pyruvate (R01085, EC 3.7.1.20). Catalysed by fumarylpyruvate hydrolase: NBZ79_02405.
2-Hydroxy-5-carboxymethylmuconate semialdehyde <=> 5-Carboxymethyl-2-hydroxymuconate. 2-Hydroxy-5-carboxymethylmuconate semialdehyde + NADP+ + H2O <=> 5-Carboxymethyl-2-hydroxymuconate + NADPH + H+ (R04419, EC 1.1.1.312). Catalysed by 2-hydroxy-4-carboxymuconate semialdehyde hemiacetal dehydrogenase: NBZ79_04500.
2,4-Dihydroxyhept-2-enedioate => Succinate semialdehyde. Succinate semialdehyde + Pyruvate <=> 2,4-Dihydroxyhept-2-enedioate (R01647, EC 4.1.2.52). Catalysed by 4-hydroxy-2-oxoheptanedioate aldolase: NBZ79_18750.
Succinate semialdehyde => Succinate. Succinate semialdehyde + NAD+ + H2O <=> Succinate + NADH + H+ (R00713, EC 1.2.1.16). Catalysed by succinate-semialdehyde dehydrogenase / glutarate-semialdehyde dehydrogenase: NBZ79_09645, NBZ79_16750, NBZ79_17765.
Succinate semialdehyde => Succinate. Succinate semialdehyde + NADP+ + H2O <=> Succinate + NADPH + H+ (R00714, EC 1.2.1.16, 1.2.1.79). Catalysed by succinate-semialdehyde dehydrogenase / glutarate-semialdehyde dehydrogenase: NBZ79_09645, NBZ79_16750, NBZ79_17765.
Dopamine => 3,4-Dihydroxyphenylacetaldehyde. Dopamine + H2O + Oxygen <=> 3,4-Dihydroxyphenylacetaldehyde + Ammonia + Hydrogen peroxide (R04300, EC 1.4.3.21). Catalysed by primary-amine oxidase: NBZ79_03110.
(R)-3-(4-Hydroxyphenyl)lactate <=> 3-(4-Hydroxyphenyl)pyruvate. (R)-3-(4-Hydroxyphenyl)lactate + NAD+ <=> 3-(4-Hydroxyphenyl)pyruvate + NADH + H+ (R03337, EC 1.1.1.237). Catalysed by hydroxycarboxylate dehydrogenase B: NBZ79_18745.
(R)-3-(4-Hydroxyphenyl)lactate <=> 3-(4-Hydroxyphenyl)pyruvate. (R)-3-(4-Hydroxyphenyl)lactate + NADP+ <=> 3-(4-Hydroxyphenyl)pyruvate + NADPH + H+ (R03339, EC 1.1.1.237). Catalysed by hydroxycarboxylate dehydrogenase B: NBZ79_18745.
3,4-Dihydroxyphenylethyleneglycol <=> 3,4-Dihydroxymandelaldehyde. 3,4-Dihydroxyphenylethyleneglycol + NAD+ <=> 3,4-Dihydroxymandelaldehyde + NADH + H+ (R04880, EC 1.1.1.1). Catalysed by S-(hydroxymethyl)glutathione dehydrogenase / alcohol dehydrogenase: NBZ79_08495, NBZ79_14775, NBZ79_19060; alcohol dehydrogenase, propanol-preferring: NBZ79_02585, NBZ79_10825.
